MapMan bin: Cell cycle organisation > DNA replication > preinitiation > helicase auxiliary factor (CDT1)
Species: Carpinus fangiana
Database: MapMan bin assignment (PLAZA 5.0)
Identifier: 13.2.1.3
Parent bin: Cell cycle organisation > DNA replication > preinitiation

Genes assigned to this bin (1):
- Cfa002408
